Peptidoglycan biosynthesis in Finegoldia magna ATCC 29328

Class: Cell wall biogenesis. Proteins placed by automatic annotation (unreviewed entries).

Member: UDP-N-acetylmuramate dehydrogenase (EC 1.3.1.98). Genes: murB (FMG_1086, B0S2B4)
  UDP-N-acetyl-alpha-D-muramate + NADP(+) = UDP-N-acetyl-3-O-(1-carboxyvinyl)-alpha-D-glucosamine + NADPH + H(+) [RHEA:12248]
Member: glutamate racemase (EC 5.1.1.3). Genes: murI (FMG_0553, B0S058)
  L-glutamate = D-glutamate [RHEA:12813]
Member: UDP-N-acetylmuramoyl-L-alanine--D-glutamate ligase (EC 6.3.2.9). Genes: murD (FMG_0615, B0S0Z3)
  UDP-N-acetyl-alpha-D-muramoyl-L-alanine + D-glutamate + ATP = UDP-N-acetyl-alpha-D-muramoyl-L-alanyl-D-glutamate + ADP + phosphate + H(+) [RHEA:16429]
Member: UDP-N-acetylmuramate--L-alanine ligase (EC 6.3.2.8). Genes: murC (FMG_0421, B0S0T9)
  UDP-N-acetyl-alpha-D-muramate + L-alanine + ATP = UDP-N-acetyl-alpha-D-muramoyl-L-alanine + ADP + phosphate + H(+) [RHEA:23372]
Member: peptidoglycan glycosyltransferase (EC 2.4.99.28). Genes: rodA (FMG_0717, B0S195)
  [GlcNAc-(1->4)-Mur2Ac(oyl-L-Ala-gamma-D-Glu-L-Lys-D-Ala-D-Ala)](n)-di-trans,octa-cis-undecaprenyl diphosphate + beta-D-GlcNAc-(1->4)-Mur2Ac(oyl-L-Ala-gamma-D-Glu-L-Lys-D-Ala-D-Ala)-di-trans,octa-cis-undecaprenyl diphosphate = [GlcNAc-(1->4)-Mur2Ac(oyl-L-Ala-gamma-D-Glu-L-Lys-D-Ala-D-Ala)](n+1)-di-trans,octa-cis-undecaprenyl diphosphate + di-trans,octa-cis-undecaprenyl diphosphate + H(+) [RHEA:23708]
Member: UDP-N-acetylmuramoyl-tripeptide--D-alanyl-D-alanine ligase (EC 6.3.2.10). Genes: murF (FMG_0262, B0S092)
  D-alanyl-D-alanine + UDP-N-acetyl-alpha-D-muramoyl-L-alanyl-gamma-D-glutamyl-meso-2,6-diaminopimelate + ATP = UDP-N-acetyl-alpha-D-muramoyl-L-alanyl-gamma-D-glutamyl-meso-2,6-diaminopimeloyl-D-alanyl-D-alanine + ADP + phosphate + H(+) [RHEA:28374]
Member: phospho-N-acetylmuramoyl-pentapeptide-transferase (EC 2.7.8.13). Genes: mraY (FMG_0614, B0S0Z2)
  UDP-N-acetyl-alpha-D-muramoyl-L-alanyl-gamma-D-glutamyl-meso-2,6-diaminopimeloyl-D-alanyl-D-alanine + di-trans,octa-cis-undecaprenyl phosphate = di-trans,octa-cis-undecaprenyl diphospho-N-acetyl-alpha-D-muramoyl-L-alanyl-D-glutamyl-meso-2,6-diaminopimeloyl-D-alanyl-D-alanine + UMP [RHEA:28386]
Other members. Genes: FMG_0103 (B0RZZ0), FMG_0798 (B0S1H6), murJ (FMG_0859, B0S1N7), murE (FMG_1544, B0S3M2)
